Regulon: 351629 targets
Species: Arabidopsis lyrata
Database: PlantRegMap
Method: promoter motif matches that lie in conserved elements or pass the FunTFBS conservation filter

Targets with a functional binding site (FunTFBS) (95):
319178, 321593, 322350, 323850, 325939, 326063, 326692, 343891, 346095, 351609, 470110, 470251, 470302, 471117, 471118, 471510, 471708, 472365, 472929, 473510, 476107, 476353, 477585, 477828, 478008,
478076, 478556, 478694, 480474, 480767, 481047, 481150, 481790, 481911, 482004, 482282, 483760, 483936, 485693, 486194, 486891, 487008, 487385, 487509, 487575, 488996, 491240, 491262, 491919, 492046,
492166, 492373, 492421, 493251, 494703, 494731, 495650, 890225, 891936, 893389, 895387, 897454, 897649, 901267, 910096, 910787, 914534, 914665, 918888, 919915, 920957, 921875, 922210, 923732, 923832,
924047, 927851, 927852, 933986, 934673, 934717, 936875, 937512, 937750, 937942, 939238, 939889, 941935, 942653, 944342, 946204, 949600, 950628, 951803, 951815

Targets with a motif in a conserved element (241):
312181, 313386, 316317, 317188, 317360, 318077, 319771, 320377, 321151, 323916, 324008, 325218, 325325, 327595, 332324, 333453, 334443, 334493, 336171, 339024, 340965, 342855, 343262, 344930, 348240,
348439, 348900, 352566, 354732, 355185, 355384, 358443, 358961, 470256, 470282, 470496, 470546, 471269, 471343, 471744, 471812, 471863, 472144, 472246, 472349, 472439, 472619, 472944, 472987, 473609,
474180, 474427, 474437, 474912, 475192, 475557, 475609, 476051, 476296, 476615, 477046, 477206, 477332, 477449, 477717, 477747, 477858, 478175, 478259, 479081, 479245, 479716, 479741, 480170, 480191,
480614, 480667, 480670, 480926, 481192, 481220, 481239, 481287, 481385, 481586, 481819, 482550, 482563, 482973, 482986, 483244, 483291, 483473, 483854, 484193, 484289, 484476, 484672, 484948, 485103,
485166, 485296, 485612, 486026, 486082, 486247, 486331, 486507, 487097, 487877, 488227, 488633, 488949, 489265, 489268, 489305, 489351, 489360, 489834, 490316, 490819, 490823, 490986, 491382, 491433,
491447, 491498, 491722, 492418, 492427, 492509, 492716, 492978, 492980, 493077, 493153, 493155, 493302, 493556, 493564, 493935, 494472, 495433, 495568, 496321, 496435, 496904, 497309, 887343, 888084,
890115, 890208, 892043, 892302, 893654, 894414, 896317, 897572, 898066, 899741, 900966, 900975, 902768, 904398, 904675, 905222, 907482, 907863, 911122, 911600, 912062, 912113, 914165, 918482, 918948,
919314, 919447, 920711, 921221, 921440, 921680, 922121, 922138, 922992, 924110, 924591, 924988, 925447, 925557, 925560, 926124, 926527, 926743, 926962, 927573, 927897, 928039, 929450, 929751, 929753,
930044, 930858, 931098, 931728, 933337, 933458, 933679, 933784, 933921, 934205, 934384, 934773, 935301, 935653, 935749, 937360, 938059, 938779, 939093, 940723, 940872, 941077, 941520, 941557, 941859,
943574, 943817, 944017, 945158, 947621, 949125, 950295, 950465, 950749, 950854, 951082, 951352, 951415, 951478, 951486, 951756
